Pathway: Valine, leucine and isoleucine biosynthesis - Methylomicrobium lacus
KEGG pathway mlau00290
Organism: Methylomicrobium lacus (Prokaryotes > Bacteria > other Gammaproteobacteria > Methylomicrobium)
Genes are placed on KEGG's reference pathway by orthology. The organism may not use every step.
Only part of this genome's gene assignments is listed here.
Class: Metabolism > Amino acid metabolism

[Valine/isoleucine biosynthesis, pyruvate => valine / 2-oxobutanoate => isoleucine (module M00019, complete in this genome)]
(1) Pyruvate => (S)-2-Acetolactate. (S)-2-Acetolactate + CO2 <=> 2 Pyruvate (R00226, EC 2.2.1.6). Catalysed by acetolactate synthase I/II/III large subunit: ACEPPP_06660; acetolactate synthase I/III small subunit: ilvN (ACEPPP_06665).
(2) (S)-2-Acetolactate <=> 3-Hydroxy-3-methyl-2-oxobutanoic acid (R05071, EC 1.1.1.86). Catalysed by ketol-acid reductoisomerase: ilvC (ACEPPP_06670).
(3) 3-Hydroxy-3-methyl-2-oxobutanoic acid <=> (R)-2,3-Dihydroxy-3-methylbutanoate. (R)-2,3-Dihydroxy-3-methylbutanoate + NADP+ <=> 3-Hydroxy-3-methyl-2-oxobutanoic acid + NADPH + H+ (R04440, EC 1.1.1.86). Catalysed by ketol-acid reductoisomerase: ilvC.
- Alternative to steps 2-3: (S)-2-Acetolactate => (R)-2,3-Dihydroxy-3-methylbutanoate. (R)-2,3-Dihydroxy-3-methylbutanoate + NADP+ <=> (S)-2-Acetolactate + NADPH + H+ (R04439, EC 1.1.1.86). Catalysed by ketol-acid reductoisomerase: ilvC.
(4) (R)-2,3-Dihydroxy-3-methylbutanoate => 3-Methyl-2-oxobutanoic acid. (R)-2,3-Dihydroxy-3-methylbutanoate <=> 3-Methyl-2-oxobutanoic acid + H2O (R04441, EC 4.2.1.9). Catalysed by dihydroxy-acid dehydratase: ilvD (ACEPPP_01105).
(5) 3-Methyl-2-oxobutanoic acid => L-Valine. Reaction R01214.
(6) New starting compound: 2-Oxobutanoate => (S)-2-Aceto-2-hydroxybutanoate. Pyruvate + 2-Oxobutanoate <=> (S)-2-Aceto-2-hydroxybutanoate + CO2 (R08648, EC 2.2.1.6). Catalysed by acetolactate synthase I/II/III large subunit: ACEPPP_06660; acetolactate synthase I/III small subunit: ilvN.
(7) (S)-2-Aceto-2-hydroxybutanoate <=> (R)-3-Hydroxy-3-methyl-2-oxopentanoate (R05069, EC 1.1.1.86). Catalysed by ketol-acid reductoisomerase: ilvC.
(8) (R)-3-Hydroxy-3-methyl-2-oxopentanoate <=> (R)-2,3-Dihydroxy-3-methylpentanoate. (R)-2,3-Dihydroxy-3-methylpentanoate + NADP+ <=> (R)-3-Hydroxy-3-methyl-2-oxopentanoate + NADPH + H+ (R05068, EC 1.1.1.86). Catalysed by ketol-acid reductoisomerase: ilvC.
(9) (R)-2,3-Dihydroxy-3-methylpentanoate => (S)-3-Methyl-2-oxopentanoic acid. (R)-2,3-Dihydroxy-3-methylpentanoate <=> (S)-3-Methyl-2-oxopentanoic acid + H2O (R05070, EC 4.2.1.9). Catalysed by dihydroxy-acid dehydratase: ilvD.
(10) (S)-3-Methyl-2-oxopentanoic acid => L-Isoleucine. Reaction R02199.

[Isoleucine biosynthesis, pyruvate => 2-oxobutanoate (module M00535, complete in this genome)]
(1) Pyruvate => (R)-2-Methylmalate. Reaction R07399.
(2) (R)-2-Methylmalate => 2-Methylmaleate. (R)-2-Methylmalate <=> 2-Methylmaleate + H2O (R03896, EC 4.2.1.35). Catalysed by 3-isopropylmalate/(R)-2-methylmalate dehydratase large subunit: leuC (ACEPPP_04680); 3-isopropylmalate/(R)-2-methylmalate dehydratase small subunit: leuD (ACEPPP_04675).
(3) 2-Methylmaleate => D-erythro-3-Methylmalate. 2-Methylmaleate + H2O <=> D-erythro-3-Methylmalate (R03898, EC 4.2.1.35). Catalysed by 3-isopropylmalate/(R)-2-methylmalate dehydratase large subunit: leuC; 3-isopropylmalate/(R)-2-methylmalate dehydratase small subunit: leuD.
(4) D-erythro-3-Methylmalate => 2-Oxobutanoate. 2-Oxobutanoate + CO2 + NADH + H+ <=> D-erythro-3-Methylmalate + NAD+ (R00994, EC 1.1.1.85). Catalysed by 3-isopropylmalate dehydrogenase: leuB (ACEPPP_12745).

[Leucine biosynthesis, 2-oxoisovalerate => 2-oxoisocaproate (module M00432, complete in this genome)]
(1) 3-Methyl-2-oxobutanoic acid + Acetyl-CoA => alpha-Isopropylmalate. Reaction R01213.
(2) alpha-Isopropylmalate <=> (2R,3S)-3-Isopropylmalate. alpha-Isopropylmalate <=> 2-Isopropylmaleate + H2O (R03968, EC 4.2.1.33). Catalysed by 3-isopropylmalate/(R)-2-methylmalate dehydratase large subunit: leuC; 3-isopropylmalate/(R)-2-methylmalate dehydratase small subunit: leuD. Then: (2R,3S)-3-Isopropylmalate <=> 2-Isopropylmaleate + H2O (R04001, EC 4.2.1.33). Catalysed by 3-isopropylmalate/(R)-2-methylmalate dehydratase large subunit: leuC; 3-isopropylmalate/(R)-2-methylmalate dehydratase small subunit: leuD.
(3) (2R,3S)-3-Isopropylmalate => 4-Methyl-2-oxopentanoate. (2R,3S)-3-Isopropylmalate + NAD+ <=> (2S)-2-Isopropyl-3-oxosuccinate + NADH + H+ (R04426, EC 1.1.1.85). Catalysed by 3-isopropylmalate dehydrogenase: leuB. Then: 4-Methyl-2-oxopentanoate + CO2 <=> (2S)-2-Isopropyl-3-oxosuccinate (R01652). Non-enzymatic.

[Modules complete in this genome]
- Valine/isoleucine biosynthesis, pyruvate => valine / 2-oxobutanoate => isoleucine (M00019)
- Isoleucine biosynthesis, pyruvate => 2-oxobutanoate (M00535)
- Leucine biosynthesis, 2-oxoisovalerate => 2-oxoisocaproate (M00432)
